Pathway: Morphine addiction - Panthera tigris altaica (Amur tiger)
KEGG pathway ptg05032
Organism: Panthera tigris altaica (Amur tiger) (Eukaryotes > Animals > Mammals > Carnivora)
Genes are placed on KEGG's reference pathway by orthology. The organism may not use every step.
Class: Human Diseases > Substance dependence

Morphine is an alkaloid from the plant extracts of opium poppy. Although morphine is highly effective for the treatment of pain, it is also known to be intensely addictive. We now know that the most important brain-reward circuit involves dopamine (DA) -containing neurons in the ventral tegmental area (VTA) of the midbrain and their target areas in the limbic forebrain, in particular, the nucleus accumbens (NAc) and frontal regions of cerebral cortex. Morphine can cause indirect excitation of VTA dopamine neurons by reducing inhibitory synaptic transmission mediated by GABAergic neurons. The chronic use of morphine is characterized by adaptive changes in neurons and neuronal communication; such adaptations (e.g., 'superactivation' of adenylyl cyclase) must underlie altered behaviour associated with morphine dependence and withdrawal syndrome, as well as drug-induced craving and relapse to drug use.

Interactions and regulation (reference wiring, genes placed by orthology)
* Key: -> activation, -| inhibition, => induced expression, =| repressed expression, --- binding, -+- dissociation, ..> indirect effect, -/- lost interaction, ... state change.
* 4-Aminobutanoate -> GABRA1 group (GABRA1, GABRA6, GABRA5, GABRA4, GABRA2, GABRA3, GABRB2, GABRB1, GABRB3, GABRG2, GABRG1, GABRD, GABRE, GABRQ, GABRP, GABRR1, GABRR2, GABRR3); GABBR1/GABBR2
* GABBR1/GABBR2 -> GNAI1 group (GNAI1, GNAI3, GNAI2, GNAO1, GNB1, GNB2, GNB3, GNB4, GNB5, GNG2, GNG3, GNG4, GNG7, GNG10, GNG11, GNG12, GNG13, GNGT1, GNGT2)
* GNAI1 group -> 102966763 [KCNJ6]
* Morphine sulfate (USP)/Morphine hydrochloride hydrate (JP19)/Morphine (BAN) -> OPRM1
* OPRM1 -> GNAI1 group
* GNAI1 group -> KCNJ5/102959759 [KCNJ3]/102966763 [KCNJ6]
* GNAI1 group -| ADCY1 group (ADCY1, ADCY2, ADCY4, ADCY5, ADCY6, ADCY7, ADCY8, ADCY9); CACNA1A/CACNA1B
* ADCY1 group -> 3',5'-Cyclic AMP
* 3',5'-Cyclic AMP -> PRKACA/PRKACB
* GRK3 group (GRK3, GRK2, GRK5, GRK6, GRK4) -> OPRM1 (phosphorylation)
* OPRM1 -> GNAS
* GNAI1 group -> ADCY1 group
* PRKACA/PRKACB -> GNAI1 group (phosphorylation)
* GNAS -> ADCY1 group
* Dopamine -> DRD1
* DRD1 -> GNAS
* ARRB1/ARRB2 --- OPRM1
* PRKCA/PRKCB/PRKCG -> ADCY1 group
* PRKCA/PRKCB/PRKCG -> GNAI1 group (phosphorylation)
* Adenosine -> ADORA1

Genes
* OPRM1 (102954234): opioid receptor mu 1 [K04215]
* DRD1 (102959390): dopamine receptor D1 [K04144]
* ADCY1 (102961712): adenylate cyclase 1 [K08041; EC 4.6.1.1]
* ADCY2 (102949732): adenylate cyclase 2 [K08042; EC 4.6.1.1]
* ADCY4 (102965866): adenylate cyclase 4 [K08044; EC 4.6.1.1]
* ADCY5 (102969833): adenylate cyclase 5 [K08045; EC 4.6.1.1]
* ADCY6 (102949044): adenylate cyclase 6 [K08046; EC 4.6.1.1]
* ADCY7 (102972917): adenylate cyclase 7 [K08047; EC 4.6.1.1]
* ADCY8 (102948581): adenylate cyclase 8 [K08048; EC 4.6.1.1]
* ADCY9 (102969003): adenylate cyclase 9 [K08049; EC 4.6.1.1]
* SLC32A1 (102950064): solute carrier family 32 member 1 [K15015]
* 102959759: G protein-activated inward rectifier potassium channel 1 [K04997]
* 102966763: G protein-activated inward rectifier potassium channel 2 [K05000]
* KCNJ5 (102965302): potassium voltage-gated channel subfamily J member 5 [K04999]
* CACNA1A (102962991): calcium voltage-gated channel subunit alpha1 A [K04344]
* CACNA1B (102954775): calcium voltage-gated channel subunit alpha1 B [K04849]
* GABRA1 (102967192): gamma-aminobutyric acid type A receptor alpha1 subunit [K05175]
* GABRA6 (102966903): gamma-aminobutyric acid type A receptor alpha6 subunit [K05175]
* GABRA5 (102954929): gamma-aminobutyric acid type A receptor alpha5 subunit [K05175]
* GABRA4 (102969994): gamma-aminobutyric acid type A receptor alpha4 subunit [K05175]
* GABRA2 (102970774): gamma-aminobutyric acid type A receptor alpha2 subunit [K05175]
* GABRA3 (102960080): gamma-aminobutyric acid type A receptor alpha3 subunit [K05175]
* GABRB2 (102966235): gamma-aminobutyric acid type A receptor beta2 subunit [K05181]
* GABRB1 (102969531): gamma-aminobutyric acid type A receptor beta1 subunit [K05181]
* GABRB3 (102961197): gamma-aminobutyric acid type A receptor beta3 subunit [K05181]
* GABRG2 (102967474): gamma-aminobutyric acid type A receptor gamma2 subunit [K05186]
* GABRG1 (102971068): gamma-aminobutyric acid type A receptor gamma1 subunit [K05186]
* GABRD (102960394): gamma-aminobutyric acid type A receptor delta subunit [K05184]
* GABRE (102956001): gamma-aminobutyric acid type A receptor epsilon subunit [K05185]
* GABRQ (102960652): gamma-aminobutyric acid type A receptor theta subunit [K05192]
* GABRP (102963248): gamma-aminobutyric acid type A receptor pi subunit [K05189]
* GABRR1 (102960223): gamma-aminobutyric acid type A receptor rho1 subunit [K05190]
* GABRR2 (102960494): gamma-aminobutyric acid type A receptor rho2 subunit [K05190]
* GABRR3 (102948508): gamma-aminobutyric acid type A receptor rho3 subunit [K05190]
* GABBR1 (102966499): gamma-aminobutyric acid type B receptor subunit 1 [K04615]
* GABBR2 (102951005): gamma-aminobutyric acid type B receptor subunit 2 [K04615]
* GNAI1 (102954501): G protein subunit alpha i1 [K04630]
* GNAI3 (102951159): G protein subunit alpha i3 [K04630]
* GNAI2 (102962946): G protein subunit alpha i2 [K04630]
* GNAO1 (102958483): G protein subunit alpha o1 [K04534]
* GNB1 (102950533): G protein subunit beta 1 [K04536]
* GNB2 (102955271): G protein subunit beta 2 [K04537]
* GNB3 (102953535): G protein subunit beta 3 [K07825]
* GNB4 (102963895): G protein subunit beta 4 [K04538]
* GNB5 (102954935): G protein subunit beta 5 [K04539]
* GNG2 (102962902): G protein subunit gamma 2 [K07826]
* GNG3 (102968307): G protein subunit gamma 3 [K04540]
* GNG4 (102953604): G protein subunit gamma 4 [K04541]
* GNG7 (102963799): G protein subunit gamma 7 [K04543]
* GNG10 (102956095): G protein subunit gamma 10 [K04545]
* GNG11 (102972135): G protein subunit gamma 11 [K04546]
* GNG12 (102951416): G protein subunit gamma 12 [K04347]
* GNG13 (102949358): G protein subunit gamma 13 [K04547]
* GNGT1 (102972425): G protein subunit gamma transducin 1 [K04548]
* GNGT2 (102967045): G protein subunit gamma transducin 2 [K04549]
* GNAS (102964541): GNAS complex locus [K04632]
* GRK3 (102957039): G protein-coupled receptor kinase 3 [K00910; EC 2.7.11.15]
* GRK2 (102970752): G protein-coupled receptor kinase 2 [K00910; EC 2.7.11.15]
* GRK5 (102962153): G protein-coupled receptor kinase 5 [K08291; EC 2.7.11.16]
* GRK6 (102968971): G protein-coupled receptor kinase 6 [K08291; EC 2.7.11.16]
* GRK4 (102955344): G protein-coupled receptor kinase 4 [K08291; EC 2.7.11.16]
* ARRB1 (102950573): arrestin beta 1 [K04439]
* ARRB2 (102970356): arrestin beta 2 [K04439]
* PRKCA (102968590): protein kinase C alpha [K02677; EC 2.7.11.13]
* PRKCB (102952814): protein kinase C beta [K19662; EC 2.7.11.13]
* PRKCG (102956490): protein kinase C gamma [K19663; EC 2.7.11.13]
* PRKACA (102948983): protein kinase cAMP-activated catalytic subunit alpha [K04345; EC 2.7.11.11]
* PRKACB (102972158): protein kinase cAMP-activated catalytic subunit beta [K04345; EC 2.7.11.11]
* PDE1B (102969061): phosphodiesterase 1B [K13755; EC 3.1.4.17]
* PDE1A (102951670): phosphodiesterase 1A [K13755; EC 3.1.4.17]
* PDE1C (102968598): phosphodiesterase 1C [K13755; EC 3.1.4.17]
* PDE2A (102955891): phosphodiesterase 2A [K18283; EC 3.1.4.17]
* PDE3A (102969601): phosphodiesterase 3A [K19021; EC 3.1.4.17]
* PDE3B (102966458): phosphodiesterase 3B [K13296; EC 3.1.4.17]
* PDE4D (102964227): phosphodiesterase 4D [K13293; EC 3.1.4.53]
* PDE4A (102952909): phosphodiesterase 4A [K13293; EC 3.1.4.53]
* PDE4B (102957916): phosphodiesterase 4B [K13293; EC 3.1.4.53]
* PDE4C (102958950): phosphodiesterase 4C [K13293; EC 3.1.4.53]
* 107180324: cAMP-specific 3',5'-cyclic phosphodiesterase 4B-like [K13293; EC 3.1.4.53]
* PDE7A (102964441): phosphodiesterase 7A [K18436; EC 3.1.4.53]
* PDE7B (102960891): phosphodiesterase 7B [K18436; EC 3.1.4.53]
* PDE8B (102964515): phosphodiesterase 8B [K18437; EC 3.1.4.53]
* PDE8A (102953863): phosphodiesterase 8A [K18437; EC 3.1.4.53]
* PDE10A (102966722): phosphodiesterase 10A [K18438; EC 3.1.4.17, 3.1.4.35]
* PDE11A (102961308): phosphodiesterase 11A [K13298; EC 3.1.4.17, 3.1.4.35]
* ADORA1 (102954668): adenosine A1 receptor [K04265]

Compounds on the reference map, across all species
AMP; Calcium cation; Adenosine; Potassium cation; 4-Aminobutanoate; 3',5'-Cyclic AMP; Cl-; Dopamine

Related pathways
* GABAergic synapse; Dopaminergic synapse
